# Secondary metabolism > phenolics > flavonoid biosynthesis > chalcones > chalcone synthase activity > chalcone synthase (CHS)

Organism: Triticum aestivum
Source: MapMan bin assignment (PLAZA 5.0)

Genes assigned to this bin (26):
- LOC100037528 (chalcone synthase 2)
- LOC123040104 (chalcone synthase 2)
- LOC123047221 (chalcone synthase 2)
- LOC123047543 (chalcone synthase 2)
- LOC123048273 (chalcone synthase 2)
- LOC123051067 (chalcone synthase 2)
- LOC123051070 (chalcone synthase 2)
- LOC123055015 (chalcone synthase 2)
- LOC123104431 (chalcone synthase 2-like)
- LOC123104441 (chalcone synthase 2-like)
- LOC123104466 (chalcone synthase 2-like)
- LOC123104469 (chalcone synthase 2)
- LOC123104502 (chalcone synthase 2-like)
- LOC123123470 (chalcone synthase 2)
- LOC123123471 (chalcone synthase 2)
- LOC123179972 (chalcone synthase 2-like)
- LOC123179973 (chalcone synthase 2-like)
- LOC123184282 (chalcone synthase 2)
- LOC123186969 (chalcone synthase 2)
- LOC123186993 (chalcone synthase 2)
- LOC123187050 (chalcone synthase 2)
- LOC123190869 (chalcone synthase 2)
- LOC543104 (chalcone synthase 2)
- TraesCS1A03G0072300
- TraesCS1B03G0082200
- TraesCS2B03G0080200

Identifier: 9.2.2.2.1.1
Parent bin: Secondary metabolism > phenolics > flavonoid biosynthesis > chalcones > chalcone synthase activity
